Cytoskeleton organisation > microtubular network > microtubule dynamics > microtubule (MT) plus-end-tracking > MT plus-end-tracking protein (EB1)
Selaginella moellendorffii, MapMan bin assignment (PLAZA 5.0)

Identifier: 20.1.5.1.1
Parent bin: Cytoskeleton organisation > microtubular network > microtubule dynamics > microtubule (MT) plus-end-tracking

Genes assigned to this bin (3):
- SMO143G0221
- SMO304G0069
- SMO356G0257
